Glycerophospholipid metabolism in Andreesenia angusta

Class: Membrane lipid metabolism. Proteins placed by automatic annotation (unreviewed entries).

Member: glycerol-3-phosphate dehydrogenase [NAD(P)(+)] (EC 1.1.1.94); glycerol-3-phosphate dehydrogenase (NAD(+)) (EC 1.1.1.8). Genes: gpsA (EUAN_11840, A0A1S1VA64)
  sn-glycerol 3-phosphate + NAD(+) = dihydroxyacetone phosphate + NADH + H(+) [RHEA:11092]
  sn-glycerol 3-phosphate + NADP(+) = dihydroxyacetone phosphate + NADPH + H(+) [RHEA:11096]
